Drug metabolism - other enzymes - Microbulbifer harenosus CGMCC 1.13584
KEGG pathway mhau00983
Organism: Microbulbifer harenosus CGMCC 1.13584
Genes are placed on KEGG's reference pathway by orthology. The organism may not use every step.
Only part of this genome's gene assignments is listed here.
Class: Metabolism > Xenobiotics biodegradation and metabolism

Reactions
* 6-Thioxanthine 5'-monophosphate => 6-Thioguanosine monophosphate. 6-Thioxanthine 5'-monophosphate + ATP + L-Glutamine + H2O <=> 6-Thioguanosine monophosphate + AMP + Diphosphate + L-Glutamate (R08244, EC 6.3.5.2). Catalysed by GMP synthase (glutamine-hydrolysing): guaA (ACONUD_08225).
